One subsystem of Path2Models BMID000000140971, a genome-scale metabolic model of Neurospora crassa (strain ATCC 24698 / 74-OR23-1A / CBS 708.71 / DSM 1257 / FGSC 987): 14 reactions and 12 genes.
The model assigns no subsystems; reactions are grouped by the KEGG pathway of their KEGG reaction, so a group may be only a fragment of its pathway. Arrows are two-way because the pipeline did not curate directions.

- ATP + 5-phosphoribosyl diphosphate <-> diphosphate(3-) + 1-(5-phospho-D-ribosyl)-ATP in the intracellular. 1-(5-phospho-D-ribosyl)-ATP:diphosphate phospho-alpha-D-ribosyl-transferase (EC 2.4.2.17), encoded by his-2 [NCU09320].
- H(+) + diphosphate(3-) + 1-(5-phosphoribosyl)-5'-AMP <-> 1-(5-phospho-D-ribosyl)-ATP + H2O in the intracellular. Phosphoribosyl-ATP pyrophosphohydrolase (EC 3.6.1.31), encoded by his-3 [NCU03139].
- 3-(imidazol-4-yl)-2-oxopropyl phosphate(2-) + L-glutamate <-> L-histidinol phosphate(1-) + 2-oxoglutarate in the intracellular. 5-Amino-2-oxopentanoate:2-oxoglutarate aminotransferase (EC 2.6.1.9), encoded by NCU06360.
- L-histidinol(1+) + phosphate <-> L-histidinol phosphate(1-) + H2O in the intracellular. L-Histidinol-phosphate phosphohydrolase (EC 3.1.3.15), encoded by NCU06974.
- 3-(imidazol-4-yl)-2-oxopropyl phosphate(2-) + H2O <-> D-erythro-1-(imidazol-4-yl)glycerol 3-phosphate(2-) in the intracellular. D-erythro-1-(Imidazol-4-yl)glycerol 3-phosphate hydro-lyase (EC 4.2.1.19), encoded by NCU01300.
- H(+) + D-erythro-1-(imidazol-4-yl)glycerol 3-phosphate(2-) + 5-amino-1-(5-phospho-D-ribosyl)imidazole-4-carboxamide(2-) + L-glutamate <-> 5-[(5-phospho-1-deoxy-D-ribulos-1-ylimino)methylamino]-1-(5-phospho-D-ribosyl)imidazole-4-carboxamide + L-glutamine zwitterion in the intracellular. R04558 (EC 2.4.2.-, 4.1.3.-), encoded by his-6 [NCU07156].
- 1-(5-phospho-D-ribosyl)-5-[(5-phospho-D-ribosylamino)methylideneamino]imidazole-4-carboxamide(4-) <-> 5-[(5-phospho-1-deoxy-D-ribulos-1-ylimino)methylamino]-1-(5-phospho-D-ribosyl)imidazole-4-carboxamide in the intracellular. N-(5'-Phospho-D-ribosylformimino)-5-amino-1- (5''-phospho-D-ribosyl)-4-imidazolecarboxamide ketol-isomerase (EC 5.3.1.16), encoded by his-7 [NCU00150].
- 1-(5-phospho-D-ribosyl)-5-[(5-phospho-D-ribosylamino)methylideneamino]imidazole-4-carboxamide(4-) <-> 1-(5-phosphoribosyl)-5'-AMP + H2O in the intracellular. 1-(5-phospho-D-ribosyl)-AMP 1,6-hydrolase (EC 3.5.4.19), encoded by his-3 [NCU03139].
- H(+) + S-adenosyl-L-homocysteine + N(pros)-methyl-L-histidine <-> L-histidine zwitterion + S-adenosyl-L-methionine in the intracellular. S-adenosyl-L-methionine:L-histidine N-methyltransferase (EC 2.1.1.-), encoded by NCU07993 or NCU08111.
- H(+) + L-histidine zwitterion <-> CO(2) + histaminium in the intracellular. L-histidine carboxy-lyase (histamine-forming) (EC 4.1.1.22, 4.1.1.28), encoded by NCU08275.
- H2O + L-histidinal + NAD(+) <-> 2 H(+) + NADH(2-) + L-histidine zwitterion in the intracellular. L-histidinal:NAD+ oxidoreductase (EC 1.1.1.23), encoded by his-3 [NCU03139].
- 2 H(+) + NADH(2-) + imidazole-4-acetate <-> imidazole-4-acetaldehyde + H2O + NAD(+) in the intracellular. Imidazole acetaldehyde:NAD+ oxidoreductase (EC 1.2.1.3), encoded by NCU03415.
- H2O + 1-methylimidazole-4-acetaldehyde + NAD(+) <-> H(+) + H(+) + NADH(2-) + 3-Methylimidazoleacetic acid in the intracellular. 3-Methylimidazole acetaldehyde:NAD+ oxidoreductase (EC 1.2.1.5), encoded by NCU00378.
- H(+) + NADH(2-) + L-histidinal <-> L-histidinol(1+) + NAD(+) in the intracellular. L-Histidinol:NAD+ oxidoreductase (EC 1.1.1.23), encoded by his-3 [NCU03139].

Subsystem: Histidine metabolism